O-Antigen nucleotide sugar biosynthesis - Photorhabdus luminescens
KEGG pathway plui00541
Organism: Photorhabdus luminescens (Prokaryotes > Bacteria > Enterobacteria > Photorhabdus)
Projected from a reference pathway through KEGG orthologs, so not all of it need apply to this organism.
Class: Metabolism > Glycan biosynthesis and metabolism

CDP-Abe biosynthesis, Glc-1P => CDP-Abe (module M01030, complete in this genome)
(1) D-Glucose 1-phosphate <=> CDP-glucose. CTP + D-Glucose 1-phosphate <=> Diphosphate + CDP-glucose (R00956, EC 2.7.7.33). Catalysed by glucose-1-phosphate cytidylyltransferase: rfbF (CE143_24680).
(2) CDP-glucose => CDP-4-dehydro-6-deoxy-D-glucose. CDP-glucose <=> CDP-4-dehydro-6-deoxy-D-glucose + H2O (R02426, EC 4.2.1.45). Catalysed by CDP-glucose 4,6-dehydratase: rfbG (CE143_24685).
(3) CDP-4-dehydro-6-deoxy-D-glucose => CDP-4-dehydro-3,6-dideoxy-D-glucose. CDP-4-dehydro-3,6-dideoxy-D-glucose + NAD+ + H2O <=> CDP-4-dehydro-6-deoxy-D-glucose + NADH + H+ (R03391, EC 1.17.1.1). Catalysed by CDP-4-dehydro-6-deoxyglucose reductase, E3: CE143_24675; CDP-4-dehydro-6-deoxyglucose reductase, E1: CE143_24690. Alternatively: CDP-4-dehydro-3,6-dideoxy-D-glucose + NADP+ + H2O <=> CDP-4-dehydro-6-deoxy-D-glucose + NADPH + H+ (R03392, EC 1.17.1.1). Catalysed by CDP-4-dehydro-6-deoxyglucose reductase, E3: CE143_24675; CDP-4-dehydro-6-deoxyglucose reductase, E1: CE143_24690.
(4) CDP-4-dehydro-3,6-dideoxy-D-glucose => CDP-abequose. CDP-4-dehydro-3,6-dideoxy-D-glucose + NADPH + H+ <=> CDP-abequose + NADP+ (R08711, EC 1.1.1.341). Catalysed by CDP-abequose synthase: CE143_24695.

UDP-ManNAc3NAcA biosynthesis, UDP-GlcNAc => UDP-ManNAc3NAcA (module M01035, complete in this genome)
(1) UDP-N-acetyl-alpha-D-glucosamine => UDP-N-acetyl-2-amino-2-deoxy-D-glucuronate. UDP-N-acetyl-alpha-D-glucosamine + 2 NAD+ + H2O <=> UDP-N-acetyl-2-amino-2-deoxy-D-glucuronate + 2 NADH + 2 H+ (R00421, EC 1.1.1.136). Catalysed by UDP-N-acetyl-D-glucosamine dehydrogenase: CE143_24585.
(2) UDP-N-acetyl-2-amino-2-deoxy-D-glucuronate => UDP-2-acetamido-2-deoxy-alpha-D-ribo-hex-3-uluronate. UDP-N-acetyl-2-amino-2-deoxy-D-glucuronate + NAD+ <=> UDP-2-acetamido-2-deoxy-alpha-D-ribo-hex-3-uluronate + NADH + H+ (R10140, EC 1.1.1.335). Catalysed by UDP-N-acetyl-2-amino-2-deoxyglucuronate dehydrogenase: CE143_24590.
(3) UDP-2-acetamido-2-deoxy-alpha-D-ribo-hex-3-uluronate => UDP-2-acetamido-3-amino-2,3-dideoxy-alpha-D-glucuronate. UDP-2-acetamido-2-deoxy-alpha-D-ribo-hex-3-uluronate + L-Glutamate <=> UDP-2-acetamido-3-amino-2,3-dideoxy-alpha-D-glucuronate + 2-Oxoglutarate (R10141, EC 2.6.1.98). Catalysed by UDP-2-acetamido-2-deoxy-ribo-hexuluronate aminotransferase: CE143_24600.
(4) UDP-2-acetamido-3-amino-2,3-dideoxy-alpha-D-glucuronate => UDP-2,3-diacetamido-2,3-dideoxy-alpha-D-glucuronate. Acetyl-CoA + UDP-2-acetamido-3-amino-2,3-dideoxy-alpha-D-glucuronate <=> CoA + UDP-2,3-diacetamido-2,3-dideoxy-alpha-D-glucuronate (R10100, EC 2.3.1.201). Catalysed by UDP-2-acetamido-3-amino-2,3-dideoxy-glucuronate N-acetyltransferase: CE143_24595.
(5) UDP-2,3-diacetamido-2,3-dideoxy-alpha-D-glucuronate <=> UDP-2,3-diacetamido-2,3-dideoxy-alpha-D-mannuronate (R09600, EC 5.1.3.23). Catalysed by UDP-GlcNAc3NAcA epimerase: CE143_24625.

dTDP-L-Rha biosynthesis, Glc-1P => dTDP-L-Rha (module M00793, complete in this genome)
(1) D-Glucose 1-phosphate => dTDP-glucose. dTTP + D-Glucose 1-phosphate <=> Diphosphate + dTDP-glucose (R02328, EC 2.7.7.24). Catalysed by glucose-1-phosphate thymidylyltransferase: rfbA (CE143_23580), rfbA (CE143_24665).
(2) dTDP-glucose => dTDP-4-oxo-6-deoxy-D-glucose. dTDP-glucose <=> dTDP-4-oxo-6-deoxy-D-glucose + H2O (R06513, EC 4.2.1.46). Catalysed by dTDP-glucose 4,6-dehydratase: CE143_23585, rfbB (CE143_24655).
(3) dTDP-4-oxo-6-deoxy-D-glucose <=> dTDP-4-dehydro-beta-L-rhamnose (R06514, EC 5.1.3.13). Catalysed by dTDP-4-dehydrorhamnose 3,5-epimerase: rfbC (CE143_24670), rfbC (CE143_24700).
(4) dTDP-4-dehydro-beta-L-rhamnose => dTDP-L-rhamnose. dTDP-L-rhamnose + NADP+ <=> dTDP-4-dehydro-beta-L-rhamnose + NADPH + H+ (R02777, EC 1.1.1.133). Catalysed by dTDP-4-dehydrorhamnose reductase: CE143_24660.

dTDP-D-Fuc4NAc biosynthesis, Glc-1P => dTDP-D-Fuc4NAc (module M01025, complete in this genome)
(1) D-Glucose 1-phosphate => dTDP-glucose. Reaction R02328 (rfbA), as in step 1 of module M00793.
(2) dTDP-glucose => dTDP-4-oxo-6-deoxy-D-glucose. Reaction R06513 (CE143_23585, rfbB), as in step 2 of module M00793.
(3) dTDP-4-oxo-6-deoxy-D-glucose => dTDP-4-amino-4,6-dideoxy-D-galactose. dTDP-4-amino-4,6-dideoxy-D-galactose + 2-Oxoglutarate <=> dTDP-4-oxo-6-deoxy-D-glucose + L-Glutamate (R04438, EC 2.6.1.59). Catalysed by dTDP-4-amino-4,6-dideoxygalactose transaminase: CE143_23570.
(4) dTDP-4-amino-4,6-dideoxy-D-galactose => dTDP-4-acetamido-4,6-dideoxy-alpha-D-galactose. Acetyl-CoA + dTDP-4-amino-4,6-dideoxy-D-galactose <=> CoA + dTDP-4-acetamido-4,6-dideoxy-alpha-D-galactose (R10142, EC 2.3.1.210). Catalysed by dTDP-4-amino-4,6-dideoxy-D-galactose acyltransferase: CE143_23575.

UDP-ManNAcA biosynthesis, UDP-GlcNAc => UDP-ManNAcA (module M01014, complete in this genome)
(1) UDP-N-acetyl-alpha-D-glucosamine <=> UDP-N-acetyl-D-mannosamine (R00420, EC 5.1.3.14). Catalysed by UDP-N-acetylglucosamine 2-epimerase (non-hydrolysing): CE143_23595.
(2) UDP-N-acetyl-D-mannosamine => UDP-N-acetyl-D-mannosaminouronate. UDP-N-acetyl-D-mannosamine + 2 NAD+ + H2O <=> UDP-N-acetyl-D-mannosaminouronate + 2 NADH + 2 H+ (R03317, EC 1.1.1.336). Catalysed by UDP-N-acetyl-D-mannosaminuronic acid dehydrogenase: CE143_23590.

Further reactions
- UDP-N-acetyl-alpha-D-glucosamine => UDP-2-acetamido-4-dehydro-2,6-dideoxyglucose. UDP-N-acetyl-alpha-D-glucosamine <=> UDP-2-acetamido-4-dehydro-2,6-dideoxyglucose + H2O (R10266, EC 4.2.1.135). Catalysed by UDP-N-acetylglucosamine 4,6-dehydratase: CE143_24645.
- UDP-glucose => UDP-glucuronate. UDP-glucose + H2O + 2 NAD+ <=> UDP-glucuronate + 2 NADH + 2 H+ (R00286, EC 1.1.1.22). Catalysed by UDPglucose 6-dehydrogenase: CE143_12645.
- D-Glucose 1-phosphate <=> UDP-glucose. UTP + D-Glucose 1-phosphate <=> Diphosphate + UDP-glucose (R00289, EC 2.7.7.9). Catalysed by UTP--glucose-1-phosphate uridylyltransferase: galU (CE143_12650).
- N-Acetyl-alpha-D-glucosamine 1-phosphate => UDP-N-acetyl-alpha-D-glucosamine. UTP + N-Acetyl-alpha-D-glucosamine 1-phosphate <=> Diphosphate + UDP-N-acetyl-alpha-D-glucosamine (R00416, EC 2.7.7.23). Catalysed by bifunctional UDP-N-acetylglucosamine pyrophosphorylase / glucosamine-1-phosphate N-acetyltransferase: glmU (CE143_00175).

Other genes on the map
- galE (CE143_24735): UDP-glucose 4-epimerase GalE [K01784; EC 5.1.3.2]
- CE143_12640: capsular biosynthesis protein CpsI [K08679; EC 5.1.3.6]
- CE143_12140: mannose-6-phosphate isomerase [K01809; EC 5.3.1.8]

Modules complete in this genome
- CMP-KDO biosynthesis, ribulose-5P => CMP-KDO (M00063)
- ADP-LDmanHep biosynthesis, sedoheptulose-7P => ADP-LDmanHep (M00064)
- Und-P-alpha-L-Ara4N biosynthesis, UDP-Glc => UDP-L-Ara4FN => Und-P-alpha-L-Ara4N (M00761)
- dTDP-L-Rha biosynthesis, Glc-1P => dTDP-L-Rha (M00793)
- CDP-Abe biosynthesis, Glc-1P => CDP-Abe (M01030)
- UDP-ManNAc3NAcA biosynthesis, UDP-GlcNAc => UDP-ManNAc3NAcA (M01035)
- UDP-ManNAcA biosynthesis, UDP-GlcNAc => UDP-ManNAcA (M01014)
- dTDP-D-Fuc4NAc biosynthesis, Glc-1P => dTDP-D-Fuc4NAc (M01025)
